Organism: Triticum aestivum
Source: MapMan bin assignment (PLAZA 5.0)

Genes assigned to this bin (3):
- LOC123132194 (fatty acid desaturase 4, chloroplastic)
- LOC123136224 (fatty acid desaturase 4, chloroplastic-like)
- LOC123143728 (fatty acid desaturase 4, chloroplastic)

MapMan bin: Lipid metabolism > fatty acid biosynthesis > fatty acid desaturation > trans-delta-3-hexadecenoic acid phosphatidylglycerol desaturase (FAD4)
Identifier: 5.1.7.4
Parent bin: Lipid metabolism > fatty acid biosynthesis > fatty acid desaturation
